L-cysteine biosynthesis in Ferrimonas sediminicola

Class: Amino-acid biosynthesis. Proteins placed by automatic annotation (unreviewed entries).

Sub-pathway: L-cysteine from L-serine
Step 2 of 2: cysteine synthase (EC 2.5.1.47). Genes: cysK (FCL40_05815, A0A4V6WMQ2)
  O-acetyl-L-serine + hydrogen sulfide = L-cysteine + acetate [RHEA:14829]
